A KEGG organism pathway
Organism: Diuraphis noxia (Russian wheat aphid) (Eukaryotes > Animals > Insects > other Insecta)
Derived from the reference map by orthology, which does not show that the pathway is active here.

## Genes
mtSSB (107173799): single-stranded DNA-binding protein, mitochondrial [K03111]
107168692: uncharacterized protein LOC107168692 isoform X1 [K03469; EC 3.1.26.4]
RPA1 (107173502): replication protein A 70 kDa DNA-binding subunit [K07466]
PCNA (107173903): proliferating cell nuclear antigen [K04802]
Dna2 (107162310): DNA replication ATP-dependent helicase/nuclease DNA2 [K10742; EC 5.6.2.3, 3.1.-.-]
Fen1 (107165322): flap endonuclease 1 [K04799; EC 3.1.-.-]
PolA1 (107162022): DNA polymerase alpha catalytic subunit [K02320; EC 2.7.7.7]
PolA2 (107163132): DNA polymerase alpha subunit B [K02321]
Prim1 (107165265): DNA primase small subunit [K02684; EC 2.7.7.102]
107164232: DNA primase large subunit-like [K02685]
107164629: DNA primase large subunit-like [K02685]
PolD1 (107163584): DNA polymerase delta catalytic subunit [K02327; EC 2.7.7.7]
PolD2 (107169594): DNA polymerase delta subunit 2-like [K02328]
107172677: DNA polymerase delta subunit 2-like [K02328]
PolE1 (107166146): DNA polymerase epsilon catalytic subunit A [K02324; EC 2.7.7.7]
107165340: DNA polymerase epsilon subunit 2-like [K02325; EC 2.7.7.7]
PolE2 (107167470): DNA polymerase epsilon subunit 2-like [K02325; EC 2.7.7.7]
Chrac-14 (107169626): DNA polymerase epsilon subunit 3 [K02326; EC 2.7.7.7]
PolE4 (107172296): DNA polymerase epsilon subunit 4 [K03506; EC 2.7.7.7]
Mcm2 (107161345): DNA replication licensing factor Mcm2 [K02540; EC 5.6.2.3]
Mcm3 (107164434): DNA replication licensing factor MCM3 [K02541; EC 5.6.2.3]
dpa (107166048): DNA replication licensing factor MCM4 [K02212; EC 5.6.2.3]
Mcm5 (107166049): DNA replication licensing factor Mcm5 [K02209; EC 5.6.2.3]
Mcm6 (107163233): DNA replication licensing factor Mcm6 [K02542; EC 5.6.2.3]
Mcm7 (107170660): DNA replication licensing factor Mcm7 [K02210; EC 5.6.2.3]
RPA2 (107170257): replication protein A 32 kDa subunit-B [K10739]
RPA3 (107164432): uncharacterized protein LOC107164432 [K10740]
107170060: replication factor C subunit 1 [K10754]
107162617: replication factor C subunit 4 [K10755]
RfC4 (107170735): replication factor C subunit 2 [K10755]
RfC38 (107166010): replication factor C subunit 3 [K10756]
RfC3 (107168613): replication factor C subunit 5 [K10756]
107169868: LOW QUALITY PROTEIN: ribonuclease H2 subunit A [K10743; EC 3.1.26.4]
107168967: uncharacterized protein LOC107168967 [K10745]

The pathway described above: DNA replication - Diuraphis noxia (Russian wheat aphid)
KEGG pathway dnx03030
Class: Genetic Information Processing > Replication and repair

A complex network of interacting proteins and enzymes is required for DNA replication. Generally, DNA replication follows a multistep enzymatic pathway. At the DNA replication fork, a DNA helicase (DnaB or MCM complex) precedes the DNA synthetic machinery and unwinds the duplex parental DNA in cooperation with the SSB or RPA. On the leading strand, replication occurs continuously in a 5 to 3 direction, whereas on the lagging strand, DNA replication occurs discontinuously by synthesis and joining of short Okazaki fragments. In prokaryotes, the leading strand replication apparatus consists of a DNA polymerase (pol III core), a sliding clamp (beta), and a clamp loader (gamma delta complex). The DNA primase (DnaG) is needed to form RNA primers. Normally, during replication of the lagging-strand DNA template, an RNA primer is removed either by an RNase H or by the 5 to 3 exonuclease activity of DNA pol I, and the DNA ligase joins the Okazaki fragments. In eukaryotes, three DNA polymerases (alpha, delta, and epsilon) have been identified. DNA primase forms a permanent complex with DNA polymerase alpha. PCNA and RFC function as a clamp and a clamp loader. FEN 1 and RNase H1 remove the RNA from the Okazaki fragments and DNA ligase I joins the DNA.
